Organism: Trichophyton benhamiae CBS 112371. Proteins placed by automatic annotation (unreviewed entries).

Other members. Genes: ARB_04277 (D4AJ29), ARB_06254 (D4APT6), ARB_06381 (D4AQ74), ARB_06929 (D4ARR5), ARB_07112 (D4AS97), ARB_07374 (D4AT10), ARB_07566 (D4ATK2), ARB_00043 (D4AV34), ARB_00222 (D4AVK8), ARB_01390 (D4AYX1), ARB_01413 (D4AYZ4), ARB_01414 (D4AYZ5), ARB_01890 (D4B0B6), ARB_02314 (D4B1I5), ARB_03539 (D4B4Z9)

Pathway: glycosylphosphatidylinositol-anchor biosynthesis (glycolipid biosynthesis) in Trichophyton benhamiae CBS 112371.
